Riboflavin biosynthesis in Phyllobacterium zundukense

Class: Cofactor biosynthesis. Proteins placed by automatic annotation (unreviewed entries).

Sub-pathway: 2-hydroxy-3-oxobutyl phosphate from D-ribulose 5-phosphate
Step 1 of 1: 3,4-dihydroxy-2-butanone-4-phosphate synthase (EC 4.1.99.12). Genes: ribB (B5P45_23685, A0A2N9VRD4)
  D-ribulose 5-phosphate = (2S)-2-hydroxy-3-oxobutyl phosphate + formate + H(+) [RHEA:18457]

Sub-pathway: 5-amino-6-(D-ribitylamino)uracil from GTP
Step 2 of 4: diaminohydroxyphosphoribosylaminopyrimidine deaminase (EC 3.5.4.26); 5-amino-6-(5-phosphoribosylamino)uracil reductase (EC 1.1.1.193). Genes: B5P45_01205 (A0A2N9W524)
  2,5-diamino-6-hydroxy-4-(5-phosphoribosylamino)-pyrimidine + H2O + H(+) = 5-amino-6-(5-phospho-D-ribosylamino)uracil + NH4(+) [RHEA:21868]
  5-amino-6-(5-phospho-D-ribitylamino)uracil + NADP(+) = 5-amino-6-(5-phospho-D-ribosylamino)uracil + NADPH + H(+) [RHEA:17845]

Sub-pathway: riboflavin from 2-hydroxy-3-oxobutyl phosphate and 5-amino-6-(D-ribitylamino)uracil
Step 1 of 2: 6,7-dimethyl-8-ribityllumazine synthase (EC 2.5.1.78). Genes: ribH (B5P45_25870, A0A2N9VSH4), ribH (B5P45_01215, A0A2N9W3Y5)
  (2S)-2-hydroxy-3-oxobutyl phosphate + 5-amino-6-(D-ribitylamino)uracil = 6,7-dimethyl-8-(1-D-ribityl)lumazine + phosphate + 2 H2O + H(+) [RHEA:26152]
